Fructose and mannose metabolism - Saccharolobus caldissimus
KEGG pathway scas00051
Organism: Saccharolobus caldissimus (Prokaryotes > Archaea > Thermoproteota > Saccharolobus)
The steps and any description are KEGG's general ones. This genome's genes are matched to them by orthology.
Only part of this genome's gene assignments is listed here.
Class: Metabolism > Carbohydrate metabolism

[GDP-Man biosynthesis, Fru-6P => GDP-Man (module M01000, complete in this genome)]
(1) D-Fructose 6-phosphate <=> D-Mannose 6-phosphate. D-Mannose 6-phosphate <=> D-Fructose 6-phosphate (R00772, EC 5.3.1.8). Catalysed by glucose/mannose-6-phosphate isomerase: SACC_19960.
(2) D-Mannose 6-phosphate <=> D-Mannose 1-phosphate (R01818, EC 5.4.2.8). Catalysed by phosphomannomutase / phosphoglucomutase: SACC_01230.
(3) D-Mannose 1-phosphate => GDP-mannose. GTP + D-Mannose 1-phosphate <=> Diphosphate + GDP-mannose (R00885, EC 2.7.7.13). Catalysed by mannose-1-phosphate guanylyltransferase: SACC_02290.

[Further reactions]
* D-Fructose 1,6-bisphosphate => D-Fructose 6-phosphate. D-Fructose 1,6-bisphosphate + H2O <=> D-Fructose 6-phosphate + Orthophosphate (R00762, EC 3.1.3.11). Catalysed by fructose 1,6-bisphosphate aldolase/phosphatase: SACC_01800.
* D-Fructose 1,6-bisphosphate <=> D-Glyceraldehyde 3-phosphate. D-Fructose 1,6-bisphosphate <=> Glycerone phosphate + D-Glyceraldehyde 3-phosphate (R01068, EC 4.1.2.13). Catalysed by fructose 1,6-bisphosphate aldolase/phosphatase: SACC_01800; fructose-bisphosphate aldolase, class I: SACC_31610.
* D-Glyceraldehyde 3-phosphate <=> Glycerone phosphate (R01015, EC 5.3.1.1). Catalysed by triosephosphate isomerase (TIM): SACC_22530.
* D-Fructose 1-phosphate <=> Glycerone phosphate + D-Glyceraldehyde (R02568, EC 4.1.2.13). Catalysed by fructose 1,6-bisphosphate aldolase/phosphatase: SACC_01800; fructose-bisphosphate aldolase, class I: SACC_31610.
* D-Sorbitol <=> D-Fructose. D-Sorbitol + NAD+ <=> D-Fructose + NADH + H+ (R00875, EC 1.1.1.14). Catalysed by L-iditol 2-dehydrogenase: SACC_31700.

[Modules complete in this genome]
* GDP-Man biosynthesis, Fru-6P => GDP-Man (M01000)
